Organism: Helicobacter ailurogastricus. Proteins placed by automatic annotation (unreviewed entries).

Member: pyruvate, water dikinase (EC 2.7.9.2). Genes: HAL011_00720 (A0A0K2XDQ7)
  pyruvate + ATP + H2O = phosphoenolpyruvate + AMP + phosphate + 2 H(+) [RHEA:11364]
Member: glucose-6-phosphate isomerase (EC 5.3.1.9). Genes: pgi (HAL011_05800, A0A0K2X5K8)
  alpha-D-glucose 6-phosphate = beta-D-fructose 6-phosphate [RHEA:11816]
Member: triose-phosphate isomerase (EC 5.3.1.1). Genes: HAL011_14280 (A0A0K2Y335)
  D-glyceraldehyde 3-phosphate = dihydroxyacetone phosphate [RHEA:18585]

Pathway: gluconeogenesis (carbohydrate biosynthesis) in Helicobacter ailurogastricus.
